Limonene and pinene degradation - Alteromonas marina
KEGG pathway amab00903
Organism: Alteromonas marina (Prokaryotes > Bacteria > other Gammaproteobacteria > Alteromonas)
Derived from the reference map by orthology, which does not show that the pathway is active here.
Only part of this genome's gene assignments is listed here.
Class: Metabolism > Metabolism of terpenoids and polyketides

Reactions
  Perillyl aldehyde => Perillic acid. Perillyl aldehyde + H2O + NAD+ <=> Perillic acid + NADH + H+ (R06366, EC 1.2.1.3). Catalysed by aldehyde dehydrogenase (NAD+): ACI7YQ_02305.
